A KEGG organism pathway
Organism: Allofrancisella heilbronnii W12-1067
Genes are placed on KEGG's reference pathway by orthology. The organism may not use every step.
Only part of this genome's gene assignments is listed here.

[Reactions]
- L-Glutamate <=> Ammonia. L-Glutamate + NADP+ + H2O <=> 2-Oxoglutarate + Ammonia + NADPH + H+ (R00248, EC 1.4.1.4). Catalysed by glutamate dehydrogenase (NADP+): gdhA (FRA_01165).

Name of this pathway: Nitrogen metabolism - Allofrancisella heilbronnii W12-1067
KEGG pathway ahei00910
Class: Metabolism > Energy metabolism
